EMBL GEMs Lactobacillus nodensis DSM 19682 JCM 14932 NBRC 107160: Purine and Pyrimidine Biosynthesis
Organism: Lactobacillus nodensis DSM 19682 JCM 14932 NBRC 107160
23 reactions and 17 genes.
The model file names no subsystems; reactions are grouped by the subsystem or pathway that their identifiers have in BiGG, VMH, KEGG or MetaCyc, so a group may be only a fragment of its pathway.

- 5-amino-1-(5-phospho-D-ribosyl)imidazole-4-carboxylate <=> 5-phosphoribosyl-5-carboxyaminoimidazole in the cytosol. Phosphoribosylaminoimidazole carboxylase (mutase rxn) (EC 5.4.99.18), encoded by WP_025024057.1.
- L-Aspartate + Carbamoyl phosphate => N-Carbamoyl-L-aspartate + H+ + Phosphate in the cytosol. Aspartate carbamoyltransferase (EC 2.1.3.2), no gene assigned.
- (S)-Dihydroorotate + H2O <=> N-Carbamoyl-L-aspartate + H+ in the cytosol. Dihydroorotase (EC 3.5.2.3), encoded by WP_034542796.1.
- ATP + L-Glutamine + H2O + UTP => ADP + CTP + L-Glutamate + 2 H+ + Phosphate in the cytosol. CTP synthase (glutamine) (EC 6.3.4.2), encoded by WP_025024755.1.
- (S)-Dihydroorotate + Ubiquinone-8 => Orotate + Ubiquinol-8 in the cytosol. Dihydoorotic acid dehydrogenase (quinone8), encoded by WP_025024180.1.
- Orotidine 5'-phosphate + Diphosphate <=> Orotate + 5-Phospho-alpha-D-ribose 1-diphosphate in the cytosol. Orotate phosphoribosyltransferase (EC 2.4.2.10), encoded by WP_025024181.1.
- L-Glutamine + H2O + 5-Phospho-alpha-D-ribose 1-diphosphate => L-Glutamate + Diphosphate + 5-Phospho-beta-D-ribosylamine in the cytosol. Glutamine phosphoribosyldiphosphate amidotransferase (EC 2.4.2.14), encoded by WP_025024062.1.
- ATP + Glycine + 5-Phospho-beta-D-ribosylamine <=> ADP + N1-(5-Phospho-D-ribosyl)glycinamide + H+ + Phosphate in the cytosol. Phosphoribosylglycinamide synthase (EC 6.3.4.13), encoded by WP_025024065.1.
- 10-Formyltetrahydrofolate + N1-(5-Phospho-D-ribosyl)glycinamide <=> N2-Formyl-N1-(5-phospho-D-ribosyl)glycinamide + H+ + 5,6,7,8-Tetrahydrofolate in the cytosol. Phosphoribosylglycinamide formyltransferase (EC 2.1.2.2), no gene assigned.
- ATP + N2-Formyl-N1-(5-phospho-D-ribosyl)glycinamide + L-Glutamine + H2O => ADP + 2-(Formamido)-N1-(5-phospho-D-ribosyl)acetamidine + L-Glutamate + H+ + Phosphate in the cytosol. Phosphoribosylformylglycinamidine synthase (EC 6.3.5.3), no gene assigned.
- ATP + 2-(Formamido)-N1-(5-phospho-D-ribosyl)acetamidine => ADP + 5-amino-1-(5-phospho-D-ribosyl)imidazole + 2 H+ + Phosphate in the cytosol. Phosphoribosylaminoimidazole synthase (EC 6.3.3.1), encoded by WP_034542692.1.
- 5-amino-1-(5-phospho-D-ribosyl)imidazole + ATP + Bicarbonate => 5-phosphoribosyl-5-carboxyaminoimidazole + ADP + H+ + Phosphate in the cytosol. Phosphoribosylaminoimidazole carboxylase (EC 6.3.4.18), encoded by WP_025024058.1.
- 10-Formyltetrahydrofolate + 5-Amino-1-(5-Phospho-D-ribosyl)imidazole-4-carboxamide <=> 5-Formamido-1-(5-phospho-D-ribosyl)imidazole-4-carboxamide + 5,6,7,8-Tetrahydrofolate in the cytosol. Phosphoribosylaminoimidazolecarboxamide formyltransferase (EC 2.1.2.3), encoded by WP_034542694.1.
- H2O + IMP <=> 5-Formamido-1-(5-phospho-D-ribosyl)imidazole-4-carboxamide in the cytosol. IMP cyclohydrolase (EC 3.5.4.10), encoded by WP_034542694.1.
- (S)-Dihydroorotate + Menaquinone 8 => Menaquinol 8 + Orotate in the cytosol. Dihydroorotic acid (menaquinone-8), encoded by WP_025024180.1.
- ATP + L-Glutamine + H2O + Xanthosine 5'-phosphate => AMP + L-Glutamate + GMP + 2 H+ + Diphosphate in the cytosol. GMP synthase (EC 6.3.5.2), encoded by WP_025023418.1 or WP_025024215.1.
- DATP + GMP <=> DADP + GDP in the cytosol. Guanylate kinase  GMPdATP (EC 2.7.4.8), encoded by WP_025023295.1.
- GMP + 2 H+ + NADPH => IMP + NADP+ + Ammonium in the cytosol. GMP reductase (EC 1.7.1.7), encoded by WP_025024417.1.
- L-Aspartate + GTP + IMP => N6-(1,2-Dicarboxyethyl)-AMP + GDP + 2 H+ + Phosphate in the cytosol. Adenylosuccinate synthase (EC 6.3.4.4), no gene assigned.
- N6-(1,2-Dicarboxyethyl)-AMP <=> AMP + Fumarate in the cytosol. Adenylsuccinate lyase (EC 4.3.2.2), encoded by WP_025023079.1.
- (S)-2-[5-Amino-1-(5-phospho-D-ribosyl)imidazole-4-carboxamido]succinate <=> 5-Amino-1-(5-Phospho-D-ribosyl)imidazole-4-carboxamide + Fumarate in the cytosol. Adenylosuccinate lyase (EC 4.3.2.2), encoded by WP_025023079.1.
- H+ + Orotidine 5'-phosphate => CO2 + UMP in the cytosol. Orotidine-5'-phosphate decarboxylase (EC 4.1.1.23), encoded by WP_025024182.1.
- 5-amino-1-(5-phospho-D-ribosyl)imidazole-4-carboxylate + L-Aspartate + ATP => (S)-2-[5-Amino-1-(5-phospho-D-ribosyl)imidazole-4-carboxamido]succinate + ADP + H+ + Phosphate in the cytosol. Phosphoribosylaminoimidazolesuccinocarboxamide synthase (EC 6.3.2.6), encoded by WP_025024059.1.

Genes: WP_025023079.1, WP_034542694.1, WP_025024058.1, WP_025024057.1, WP_025024755.1, WP_025024180.1, WP_034542796.1, WP_025023295.1, WP_025024062.1, WP_025024417.1, WP_025023418.1, WP_025024215.1, WP_025024182.1, WP_025024181.1, WP_025024065.1, WP_034542692.1, WP_025024059.1